One subsystem of Gut microbiome atlas model msp_0623, a genome-scale metabolic model of Erysipelatoclostridium sp2 (metagenomic species pangenome msp_0623): 4 reactions.
The model file names no subsystems; reactions are grouped by the subsystem or pathway that their identifiers have in BiGG, VMH, KEGG or MetaCyc, so a group may be only a fragment of its pathway.

- ATP + Pyridoxal => ADP + Pyridoxal phosphate in the cytosol. ATP:pyridoxal 5'-phosphotransferase (EC 2.7.1.35), no gene assigned.
- ATP + Pyridoxol => ADP + Pyridoxine phosphate in the cytosol. ATP:pyridoxal 5'-phosphotransferase (EC 2.7.1.35), no gene assigned.
- ATP + PM => ADP + Pyridoxamine phosphate in the cytosol. ATP:pyridoxal 5'-phosphotransferase (EC 2.7.1.35), no gene assigned.
- H2O + 4-(Phosphonooxy)-threonine => Phosphate + H+ + 4-Hydroxy-L-threonine in the cytosol. O-Phospho-4-hydroxy-L-threonine phospho-lyase (adding water) (EC 4.2.3.1), no gene assigned.

Subsystem: Vitamin B6 metabolism